Pathway: Glyoxylate and dicarboxylate metabolism - Thiothrix unzii
KEGG pathway tun00630
Organism: Thiothrix unzii (Prokaryotes > Bacteria > other Gammaproteobacteria > Thiothrix)
The steps and any description are KEGG's general ones. This genome's genes are matched to them by orthology.
Only part of this genome's gene assignments is listed here.
Class: Metabolism > Carbohydrate metabolism

[Photorespiration (module M00532, partly present)]
(1) D-Ribulose 1,5-bisphosphate => 2-Phosphoglycolate + 3-Phospho-D-glycerate. D-Ribulose 1,5-bisphosphate + Oxygen <=> 3-Phospho-D-glycerate + 2-Phosphoglycolate (R03140, EC 4.1.1.39). Catalysed by ribulose-bisphosphate carboxylase large chain: J9260_01355, J9260_08555, J9260_08690; ribulose-bisphosphate carboxylase small chain: J9260_01360, J9260_08550.
(2) 2-Phosphoglycolate => Glycolate. 2-Phosphoglycolate + H2O <=> Glycolate + Orthophosphate (R01334, EC 3.1.3.18). Catalysed by phosphoglycolate phosphatase: J9260_03540, J9260_10820.
(3) Glycolate + Oxygen <=> Glyoxylate + Hydrogen peroxide (R00475, EC 1.1.3.15). Catalysed by glycolate dehydrogenase FAD-linked subunit: J9260_07200; glycolate dehydrogenase FAD-binding subunit: glcE (J9260_07195); glycolate dehydrogenase iron-sulfur subunit: glcF (J9260_07190).
(4) Hydrogen peroxide => Oxygen. Reaction R00009.
(5) From the product of step 3: Glyoxylate + L-Glutamate => 2-Oxoglutarate + Glycine. Glycine + 2-Oxoglutarate <=> Glyoxylate + L-Glutamate (R00372, EC 2.6.1.44). Catalysed by alanine-glyoxylate transaminase / serine-glyoxylate transaminase / serine-pyruvate transaminase: J9260_01990, J9260_04670.
  Alternative to step 5: Glyoxylate => Glycine. L-Alanine + Glyoxylate <=> Pyruvate + Glycine (R00369, EC 2.6.1.44). Catalysed by alanine-glyoxylate transaminase / serine-glyoxylate transaminase / serine-pyruvate transaminase: J9260_01990, J9260_04670.
(6) Glycine => L-Serine. 5,10-Methylenetetrahydrofolate + Glycine + H2O <=> Tetrahydrofolate + L-Serine (R00945, EC 2.1.2.1). Catalysed by glycine hydroxymethyltransferase: J9260_08635.
(7) L-Serine + Glyoxylate <=> Hydroxypyruvate + Glycine (R00588, EC 2.6.1.45). Catalysed by alanine-glyoxylate transaminase / serine-glyoxylate transaminase / serine-pyruvate transaminase: J9260_01990, J9260_04670.
(8) Hydroxypyruvate => D-Glycerate. Reaction R01388 or R01392.
(9) D-Glycerate => 3-Phospho-D-glycerate. Reaction R01514.
(10) From the product of step 7: Glycine => Ammonia. Glycine + Tetrahydrofolate + NAD+ <=> 5,10-Methylenetetrahydrofolate + Ammonia + CO2 + NADH + H+ (R01221, EC 1.4.1.27). Catalysed by glycine cleavage system P protein (glycine dehydrogenase): gcvP (J9260_08765); dihydrolipoyl dehydrogenase: lpdA (J9260_03885), lpdA (J9260_04470); glycine cleavage system T protein (aminomethyltransferase): gcvT (J9260_08775); glycine cleavage system H protein: gcvH (J9260_08770).

[Glyoxylate cycle (module M00012, partly present)]
(1) Acetyl-CoA + Oxaloacetate <=> Citrate. Citrate + CoA <=> Acetyl-CoA + H2O + Oxaloacetate (R00351, EC 2.3.3.1, 2.3.3.5). Catalysed by citrate synthase: J9260_03900; 2-methylcitrate synthase: prpC (J9260_06825).
(2) Citrate <=> cis-Aconitate. Citrate <=> cis-Aconitate + H2O (R01325, EC 4.2.1.3). Catalysed by aconitate hydratase 2 / 2-methylisocitrate dehydratase: acnB (J9260_03905).
(3) cis-Aconitate <=> Isocitrate. Isocitrate <=> cis-Aconitate + H2O (R01900, EC 4.2.1.3). Catalysed by aconitate hydratase 2 / 2-methylisocitrate dehydratase: acnB.
(4) Isocitrate => Glyoxylate. Isocitrate <=> Succinate + Glyoxylate (R00479, EC 4.1.3.1). Catalysed by isocitrate/methylisocitrate lyase: aceA (J9260_12410).
(5) Acetyl-CoA + Glyoxylate <=> (S)-Malate. (S)-Malate + CoA <=> Acetyl-CoA + H2O + Glyoxylate (R00472, EC 2.3.3.9). Catalysed by malate synthase: J9260_14400.
(6) (S)-Malate <=> Oxaloacetate. Reaction R00342.

[Further reactions]
  Acetyl-CoA => Acetoacetyl-CoA. 2 Acetyl-CoA <=> CoA + Acetoacetyl-CoA (R00238, EC 2.3.1.9). Catalysed by acetyl-CoA C-acetyltransferase: J9260_11010.
  Acetoacetyl-CoA => (R)-3-Hydroxybutanoyl-CoA. (R)-3-Hydroxybutanoyl-CoA + NADP+ <=> Acetoacetyl-CoA + NADPH + H+ (R01977, EC 1.1.1.36). Catalysed by acetoacetyl-CoA reductase: phbB (J9260_11015).
  Glycolate => Glyoxylate. Glycolate + Acceptor <=> Glyoxylate + Reduced acceptor (R00476, EC 1.1.99.14). Catalysed by glycolate dehydrogenase FAD-linked subunit: J9260_07200; glycolate dehydrogenase FAD-binding subunit: glcE; glycolate dehydrogenase iron-sulfur subunit: glcF.
  L-Glutamate => L-Glutamine. ATP + L-Glutamate + Ammonia <=> ADP + Orthophosphate + L-Glutamine (R00253, EC 6.3.1.2). Catalysed by glutamine synthetase: J9260_15295, glnA (J9260_15300).
  D-Glycerate <=> 2-Hydroxy-3-oxopropanoate. D-Glycerate + NAD+ <=> 2-Hydroxy-3-oxopropanoate + NADH + H+ (R01745, EC 1.1.1.60). Catalysed by 2-hydroxy-3-oxopropionate reductase: J9260_08165.
  D-Glycerate <=> 2-Hydroxy-3-oxopropanoate. D-Glycerate + NADP+ <=> 2-Hydroxy-3-oxopropanoate + NADPH + H+ (R01747, EC 1.1.1.60). Catalysed by 2-hydroxy-3-oxopropionate reductase: J9260_08165.
  D-Glycerate => 2-Phospho-D-glycerate. D-Glycerate + ATP <=> 2-Phospho-D-glycerate + ADP (R08572, EC 2.7.1.165). Catalysed by glycerate 2-kinase: J9260_12960.
  Acetate => Acetyl-CoA. ATP + Acetate + CoA <=> AMP + Diphosphate + Acetyl-CoA (R00235, EC 6.2.1.1). Catalysed by acetyl-CoA synthetase: acs (J9260_17590).
  N-Formylderivatives => Formate. 10-Formyltetrahydrofolate + H2O <=> Formate + Tetrahydrofolate (R00944, EC 3.5.1.10). Catalysed by formyltetrahydrofolate deformylase: purU (J9260_14325).

[Modules complete in this genome]
  Glycine cleavage system (M00621)
